AGORA2 Pseudomonas alcaliphila 34: Glycine, serine, alanine, and threonine metabolism
Organism: Pseudomonas alcaliphila 34
22 reactions and 49 genes.
Reactions are grouped by the subsystem they have in other AGORA2 strains.

1. aspartate kinase, irreversible
   L-aspartate + ATP => 4-Phospho-L-aspartate + ADP  (cytoplasm)
   Genes: 1248438.3.2989.peg

2. aspartate-semialdehyde dehydrogenase, EC 1.2.1.11
   L-Aspartate 4-semialdehyde + NADP+ + phosphate <=> 4-Phospho-L-aspartate + H+ + NADPH  (cytoplasm)
   Genes: 1248438.3.2755_2.peg or 1248438.3.2756_2.peg or 1248438.3.3201_2.peg

3. Choline sulfate sulfohydrolase, EC 3.1.6.6
   Choline sulfate + H2O => Choline + H+ + sulfate  (cytoplasm)
   Genes: g.25866.CDS.1848

4. choline dehydrogenase, EC 1.1.1.-, 1.1.1.1
   Choline + NAD+ => betaine aldehyde + H+ + NADH  (cytoplasm)
   Genes: g.25866.CDS.346 or g.25866.CDS.3630 or g.25866.CDS.634 or g.25866.CDS.2532 or g.25866.CDS.4085 or g.25866.CDS.4267 or g.25866.CDS.3333 or g.25866.CDS.1359 or g.25866.CDS.329 or g.25866.CDS.1658

5. betaine-aldehyde dehydrogenase, EC 1.2.1.8
   betaine aldehyde + H2O + NAD+ => glycine betaine + 2 H+ + NADH  (cytoplasm)
   Genes: g.25866.CDS.3326

6. betaine-aldehyde dehydrogenase, EC 1.2.1.8
   betaine aldehyde + H2O + NADP+ => glycine betaine + 2 H+ + NADPH  (cytoplasm)
   Genes: g.25866.CDS.3326

7. homoserine dehydrogenase (NADH), EC 1.1.1.3
   L-homoserine + NAD+ <=> L-Aspartate 4-semialdehyde + H+ + NADH  (cytoplasm)
   Genes: 1248438.3.2070.peg or 1248438.3.383.peg

8. homoserine dehydrogenase (NADPH), EC 1.1.1.3
   L-homoserine + NADP+ <=> L-Aspartate 4-semialdehyde + H+ + NADPH  (cytoplasm)
   Genes: 1248438.3.2070.peg or 1248438.3.383.peg

9. homoserine kinase, EC 2.7.1.39
   ATP + L-homoserine => ADP + H+ + O-phosphonato-L-homoserine(2-)  (cytoplasm)
   Genes: 1248438.3.1781_6.peg or 1248438.3.2202_6.peg

10. Threonine Synthase, EC 4.2.3.1
   H2O + O-phosphonato-L-homoserine(2-) => phosphate + L-threonine  (cytoplasm)
   Genes: 1248438.3.382.peg

11. Threonine Aldolase, EC 4.1.2.5
   L-threonine <=> Acetaldehyde + Glycine  (cytoplasm)
   Genes: 1248438.3.1145.peg or 1248438.3.2991.peg

12. 5-aminolevulinate synthase, EC 2.3.1.37
   Glycine + H+ + Succinyl-CoA => 5-Amino-4-oxopentanoate + CO2 + CoA  (cytoplasm)
   Genes: g.25866.CDS.1152

13. glycine-cleavage complex, EC 1.4.4.2
   Glycine + H+ + Lipoylprotein => S-Aminomethyldihydrolipoylprotein + CO2  (cytoplasm)
   Genes: g.25866.CDS.3398

14. glycine cleavage complex, EC 2.1.2.10
   S-Aminomethyldihydrolipoylprotein + 5,6,7,8-Tetrahydrofolate => Dihydrolipolprotein + 5,10-Methylenetetrahydrofolate + Ammonium  (cytoplasm)
   Genes: ((g.25866.CDS.3709 or g.25866.CDS.3499) and (g.25866.CDS.3545 or g.25866.CDS.3841)) or g.25866.CDS.4508

15. glycine-cleavage complex, EC 1.8.1.4
   Dihydrolipolprotein + NAD+ => H+ + Lipoylprotein + NADH  (cytoplasm)
   Genes: (g.25866.CDS.3398 and (g.25866.CDS.3545 or g.25866.CDS.3841)) or unknown genes and (g.25866.CDS.3545 or g.25866.CDS.3841))

16. Glycine Hydroxymethyltransferase, Reversible, EC 2.1.2.1
   L-serine + 5,6,7,8-Tetrahydrofolate <=> Glycine + H2O + 5,10-Methylenetetrahydrofolate  (cytoplasm)
   Genes: 1248438.3.1143.peg or 1248438.3.3350.peg or 1248438.3.4355.peg

17. L-Threonine Deaminase, EC 4.3.1.19
   L-threonine => 2-Oxobutanoate + Ammonium  (cytoplasm)
   Genes: 1248438.3.1248_3.peg or 1248438.3.1667_2.peg or 1248438.3.754_1.peg

18. 3-Phospho-D-glycerateNAD+ 2-oxidoreductase, EC 1.1.1.95
   3-Phospho-D-glycerate + NAD+ <=> 3-phosphonatooxypyruvate(3-) + H+ + NADH  (cytoplasm)
   Genes: 1248438.3.1259.peg or 1248438.3.2886.peg or 1248438.3.3485.peg or 1248438.3.3530.peg or 1248438.3.650.peg

19. Phosphoserine Transaminase, EC 2.6.1.52
   3-phosphonatooxypyruvate(3-) + L-glutamate => 2-Oxoglutarate + O-Phospho-L-serine  (cytoplasm)
   Genes: 1248438.3.2798_2.peg

20. Phosphoserine Phosphatase (L-Serine), EC 3.1.3.3
   H2O + O-Phospho-L-serine => phosphate + L-serine  (cytoplasm)
   Genes: 1248438.3.1246_4.peg or 1248438.3.3370_4.peg or 1248438.3.4176_4.peg

21. sarcosine oxidase, EC 1.5.3.1
   H2O + O2 + Sarcosine => formaldehyde + Glycine + Hydrogen peroxide  (cytoplasm)
   Genes: (g.25866.CDS.1622 or g.25866.CDS.317) and g.25866.CDS.1882

22. d_Serine deaminase, EC 4.3.1.18
   D-serine => Ammonium + Pyruvate  (cytoplasm)
   Genes: g.25866.CDS.36

Genes: g.25866.CDS.1152, 1248438.3.2755_2.peg, 1248438.3.2756_2.peg, 1248438.3.3201_2.peg, 1248438.3.2989.peg, g.25866.CDS.3326, g.25866.CDS.346, g.25866.CDS.3630, g.25866.CDS.634, g.25866.CDS.2532, g.25866.CDS.4085, g.25866.CDS.4267, g.25866.CDS.3333, g.25866.CDS.1359, g.25866.CDS.329, g.25866.CDS.1658, g.25866.CDS.1848, g.25866.CDS.3398, g.25866.CDS.3709, g.25866.CDS.3499, g.25866.CDS.3545, g.25866.CDS.3841, g.25866.CDS.4508, 1248438.3.1143.peg, 1248438.3.3350.peg, 1248438.3.4355.peg, 1248438.3.2070.peg, 1248438.3.383.peg, 1248438.3.1781_6.peg, 1248438.3.2202_6.peg, 1248438.3.1259.peg, 1248438.3.2886.peg, 1248438.3.3485.peg, 1248438.3.3530.peg, 1248438.3.650.peg, 1248438.3.2798_2.peg, 1248438.3.1246_4.peg, 1248438.3.3370_4.peg, 1248438.3.4176_4.peg, g.25866.CDS.1622, g.25866.CDS.317, g.25866.CDS.1882, g.25866.CDS.36, 1248438.3.1145.peg, 1248438.3.2991.peg, 1248438.3.1248_3.peg, 1248438.3.1667_2.peg, 1248438.3.754_1.peg, 1248438.3.382.peg